A KEGG organism pathway
Organism: Chlamydia abortus AB7 (Prokaryotes > Bacteria > Chlamydiota > Chlamydia)
Derived from the reference map by orthology, which does not show that the pathway is active here.

## Reaction sequence 1 (genes listed for only part of it)
1) D-Glyceraldehyde 3-phosphate + Pyruvate <=> 1-Deoxy-D-xylulose 5-phosphate. Pyruvate + D-Glyceraldehyde 3-phosphate <=> 1-Deoxy-D-xylulose 5-phosphate + CO2 (R05636, EC 2.2.1.7). Catalysed by 1-deoxy-D-xylulose-5-phosphate synthase: dxs (AB7_3371).
2) 1-Deoxy-D-xylulose 5-phosphate => 2-C-Methyl-D-erythritol 4-phosphate. 2-C-Methyl-D-erythritol 4-phosphate + NADP+ <=> 1-Deoxy-D-xylulose 5-phosphate + NADPH + H+ (R05688, EC 1.1.1.267). Catalysed by 1-deoxy-D-xylulose-5-phosphate reductoisomerase: dxr (AB7_4781).
3) 2-C-Methyl-D-erythritol 4-phosphate => 4-(Cytidine 5'-diphospho)-2-C-methyl-D-erythritol. 2-C-Methyl-D-erythritol 4-phosphate + CTP <=> 4-(Cytidine 5'-diphospho)-2-C-methyl-D-erythritol + Diphosphate (R05633, EC 2.7.7.60). Catalysed by 2-C-methyl-D-erythritol 4-phosphate cytidylyltransferase: ispD (AB7_1781).
4) 4-(Cytidine 5'-diphospho)-2-C-methyl-D-erythritol => 2-Phospho-4-(cytidine 5'-diphospho)-2-C-methyl-D-erythritol. 4-(Cytidine 5'-diphospho)-2-C-methyl-D-erythritol + ATP <=> 2-Phospho-4-(cytidine 5'-diphospho)-2-C-methyl-D-erythritol + ADP (R05634, EC 2.7.1.148). Catalysed by 4-diphosphocytidyl-2-C-methyl-D-erythritol kinase: AB7_8651.
5) 2-Phospho-4-(cytidine 5'-diphospho)-2-C-methyl-D-erythritol => 2-C-Methyl-D-erythritol 2,4-cyclodiphosphate. 2-Phospho-4-(cytidine 5'-diphospho)-2-C-methyl-D-erythritol <=> 2-C-Methyl-D-erythritol 2,4-cyclodiphosphate + CMP (R05637, EC 4.6.1.12). Catalysed by 2-C-methyl-D-erythritol 2,4-cyclodiphosphate synthase: AB7_2121.
6) 2-C-Methyl-D-erythritol 2,4-cyclodiphosphate => 1-Hydroxy-2-methyl-2-butenyl 4-diphosphate. 2-C-Methyl-D-erythritol 2,4-cyclodiphosphate + 2 Reduced ferredoxin <=> 1-Hydroxy-2-methyl-2-butenyl 4-diphosphate + H2O + 2 Oxidized ferredoxin (R08689, EC 1.17.7.1). Catalysed by (E)-4-hydroxy-3-methylbut-2-enyl-diphosphate synthase: AB7_4581. Alternatively: 1-Hydroxy-2-methyl-2-butenyl 4-diphosphate + H2O + Oxidized flavodoxin <=> 2-C-Methyl-D-erythritol 2,4-cyclodiphosphate + Reduced flavodoxin (R10859, EC 1.17.7.3). Catalysed by (E)-4-hydroxy-3-methylbut-2-enyl-diphosphate synthase: AB7_4581.
7) 1-Hydroxy-2-methyl-2-butenyl 4-diphosphate => Isopentenyl diphosphate. 1-Hydroxy-2-methyl-2-butenyl 4-diphosphate + 2 Reduced ferredoxin + 2 H+ <=> Isopentenyl diphosphate + 2 Oxidized ferredoxin + H2O (R05884, EC 1.17.7.4). Catalysed by 4-hydroxy-3-methylbut-2-en-1-yl diphosphate reductase: ispH (AB7_7911).
8) Isopentenyl diphosphate <=> Dimethylallyl diphosphate. Reaction R01123. No gene is listed for this step.

## Reaction sequence 2
1) Dimethylallyl diphosphate + Isopentenyl diphosphate => Geranyl diphosphate. Dimethylallyl diphosphate + Isopentenyl diphosphate <=> Diphosphate + Geranyl diphosphate (R01658, EC 2.5.1.1). Catalysed by geranylgeranyl diphosphate synthase, type II: ispA (AB7_10771).
2) Geranyl diphosphate + Isopentenyl diphosphate => trans,trans-Farnesyl diphosphate. Geranyl diphosphate + Isopentenyl diphosphate <=> Diphosphate + trans,trans-Farnesyl diphosphate (R02003, EC 2.5.1.10). Catalysed by geranylgeranyl diphosphate synthase, type II: ispA.
3) trans,trans-Farnesyl diphosphate + Isopentenyl diphosphate => Geranylgeranyl diphosphate. trans,trans-Farnesyl diphosphate + Isopentenyl diphosphate <=> Diphosphate + Geranylgeranyl diphosphate (R02061, EC 2.5.1.29). Catalysed by geranylgeranyl diphosphate synthase, type II: ispA.

## Further reactions
  trans-Anhydromevalonate 5-phosphate => Isopentenyl phosphate. trans-Anhydromevalonate 5-phosphate <=> Isopentenyl phosphate + CO2 (R12895, EC 4.1.1.126). Catalysed by flavin prenyltransferase: AB7_5621.
  1-Hydroxy-2-methyl-2-butenyl 4-diphosphate => Dimethylallyl diphosphate. Dimethylallyl diphosphate + 2 Oxidized ferredoxin + H2O <=> 1-Hydroxy-2-methyl-2-butenyl 4-diphosphate + 2 Reduced ferredoxin + 2 H+ (R08210, EC 1.17.7.4). Catalysed by 4-hydroxy-3-methylbut-2-en-1-yl diphosphate reductase: ispH.
  trans,trans-Farnesyl diphosphate => di-trans,poly-cis-Undecaprenyl diphosphate. trans,trans-Farnesyl diphosphate + 8 Isopentenyl diphosphate <=> di-trans,poly-cis-Undecaprenyl diphosphate + 8 Diphosphate (R06447, EC 2.5.1.31). Catalysed by undecaprenyl diphosphate synthase: AB7_1931.

The pathway described above: Terpenoid backbone biosynthesis - Chlamydia abortus AB7
KEGG pathway cabo00900
Class: Metabolism > Metabolism of terpenoids and polyketides

Terpenoids, also known as isoprenoids, are a large class of natural products consisting of isoprene (C5) units. There are two biosynthetic pathways, the mevalonate pathway and the non-mevalonate pathway or the MEP/DOXP pathway, for the terpenoid building blocks: isopentenyl diphosphate (IPP) and dimethylallyl diphosphate (DMAPP). The action of prenyltransferases then generates higher-order building blocks: geranyl diphosphate (GPP), farsenyl diphosphate (FPP), and geranylgeranyl diphosphate (GGPP), which are the precursors of monoterpenoids (C10), sesquiterpenoids (C15), and diterpenoids (C20), respectively. Condensation of these building blocks gives rise to the precursors of sterols (C30) and carotenoids (C40). The MEP/DOXP pathway is absent in higher animals and fungi, but in green plants the MEP/DOXP and mevalonate pathways co-exist in separate cellular compartments. The MEP/DOXP pathway, operating in the plastids, is responsible for the formation of essential oil monoterpenes and linalyl acetate, some sesquiterpenes, diterpenes, and carotenoids and phytol. The mevalonate pathway, operating in the cytosol, gives rise to triterpenes, sterols, and most sesquiterpenes.
